Pathway: Glycolysis / Gluconeogenesis - Melitaea cinxia (Glanville fritillary)
KEGG pathway mcix00010
Organism: Melitaea cinxia (Glanville fritillary) (Eukaryotes > Animals > Insects > Lepidoptera)
Derived from the reference map by orthology, which does not show that the pathway is active here.
Class: Metabolism > Carbohydrate metabolism

Glycolysis is the process of converting glucose into pyruvate and generating small amounts of ATP (energy) and NADH (reducing power). It is a central pathway that produces important precursor metabolites: six-carbon compounds of glucose-6P and fructose-6P and three-carbon compounds of glycerone-P, glyceraldehyde-3P, glycerate-3P, phosphoenolpyruvate, and pyruvate. Acetyl-CoA, another important precursor metabolite, is produced by oxidative decarboxylation of pyruvate. When the enzyme genes of this pathway are examined in completely sequenced genomes, the reaction steps of three-carbon compounds from glycerone-P to pyruvate form a conserved core module, which is found in almost all organisms and which sometimes contains operon structures in bacterial genomes. Gluconeogenesis is a synthesis pathway of glucose from noncarbohydrate precursors. It is essentially a reversal of glycolysis with minor variations of alternative paths.

Glycolysis (Embden-Meyerhof pathway), glucose => pyruvate (module M00001, complete in this genome):
1. alpha-D-Glucose => alpha-D-Glucose 6-phosphate. ATP + alpha-D-Glucose <=> ADP + alpha-D-Glucose 6-phosphate (R01786, EC 2.7.1.1). Catalysed by hexokinase: Hex-A (123658480), 123666378. Alternatively: alpha-D-Glucose + ADP <=> alpha-D-Glucose 6-phosphate + AMP (R09085, EC 2.7.1.147). Catalysed by ADP-dependent glucokinase: 123660800.
2. alpha-D-Glucose 6-phosphate <=> D-Fructose 6-phosphate (R13199, EC 5.3.1.9). Catalysed by glucose-6-phosphate isomerase: Pgi (123665606).
3. D-Fructose 6-phosphate => D-Fructose 1,6-bisphosphate. ATP + D-Fructose 6-phosphate <=> ADP + D-Fructose 1,6-bisphosphate (R00756, EC 2.7.1.11). Catalysed by 6-phosphofructokinase 1: Pfk (123656724).
4. D-Fructose 1,6-bisphosphate <=> Glycerone phosphate + D-Glyceraldehyde 3-phosphate (R01068, EC 4.1.2.13). Catalysed by fructose-bisphosphate aldolase, class I: Ald1 (123663369), 123663413.
5. Glycerone phosphate <=> D-Glyceraldehyde 3-phosphate. D-Glyceraldehyde 3-phosphate <=> Glycerone phosphate (R01015, EC 5.3.1.1). Catalysed by triosephosphate isomerase (TIM): Tpi (123668655).
6. D-Glyceraldehyde 3-phosphate <=> 3-Phospho-D-glyceroyl phosphate. D-Glyceraldehyde 3-phosphate + Orthophosphate + NAD+ <=> 3-Phospho-D-glyceroyl phosphate + NADH + H+ (R01061, EC 1.2.1.12). Catalysed by glyceraldehyde 3-phosphate dehydrogenase (phosphorylating): 123660398.
7. 3-Phospho-D-glyceroyl phosphate <=> 3-Phospho-D-glycerate. ATP + 3-Phospho-D-glycerate <=> ADP + 3-Phospho-D-glyceroyl phosphate (R01512, EC 2.7.2.3). Catalysed by phosphoglycerate kinase: Pgk (123665800).
8. 3-Phospho-D-glycerate <=> 2-Phospho-D-glycerate. 2-Phospho-D-glycerate <=> 3-Phospho-D-glycerate (R01518, EC 5.4.2.11). Catalysed by 2,3-bisphosphoglycerate-dependent phosphoglycerate mutase: Pglym (123663535).
9. 2-Phospho-D-glycerate <=> Phosphoenolpyruvate. 2-Phospho-D-glycerate <=> Phosphoenolpyruvate + H2O (R00658, EC 4.2.1.11). Catalysed by enolase 1/2/3: Eno (123656716), 123668650.
10. Phosphoenolpyruvate => Pyruvate. ATP + Pyruvate <=> ADP + Phosphoenolpyruvate (R00200, EC 2.7.1.40). Catalysed by pyruvate kinase: 123655053, 123655225, 123655383, 123669261.

Gluconeogenesis, oxaloacetate => fructose-6P (module M00003, complete in this genome):
1. Oxaloacetate => Phosphoenolpyruvate. GTP + Oxaloacetate <=> GDP + Phosphoenolpyruvate + CO2 (R00431, EC 4.1.1.32). Catalysed by phosphoenolpyruvate carboxykinase (GTP): 123665564. Alternatively: ITP + Oxaloacetate <=> IDP + Phosphoenolpyruvate + CO2 (R00726, EC 4.1.1.32). Catalysed by phosphoenolpyruvate carboxykinase (GTP): 123665564.
2. Phosphoenolpyruvate <=> 2-Phospho-D-glycerate. Reaction R00658 (Eno, 123668650), as in step 9 of module M00001.
3. 2-Phospho-D-glycerate <=> 3-Phospho-D-glycerate. Reaction R01518 (Pglym), as in step 8 of module M00001.
4. 3-Phospho-D-glycerate <=> 3-Phospho-D-glyceroyl phosphate. Reaction R01512 (Pgk), as in step 7 of module M00001.
5. 3-Phospho-D-glyceroyl phosphate <=> D-Glyceraldehyde 3-phosphate. Reaction R01061 (123660398), as in step 6 of module M00001.
6. D-Glyceraldehyde 3-phosphate <=> Glycerone phosphate. Reaction R01015 (Tpi), as in step 5 of module M00001.
7. Glycerone phosphate + D-Glyceraldehyde 3-phosphate <=> D-Fructose 1,6-bisphosphate. Reaction R01068 (Ald1, 123663413), as in step 4 of module M00001.
8. D-Fructose 1,6-bisphosphate => D-Fructose 6-phosphate. D-Fructose 1,6-bisphosphate + H2O <=> D-Fructose 6-phosphate + Orthophosphate (R00762, EC 3.1.3.11). Catalysed by fructose-1,6-bisphosphatase I: fbp (123659304).

Pyruvate oxidation, pyruvate => acetyl-CoA (module M00307, complete in this genome):
1. Pyruvate + Thiamin diphosphate => 2-(alpha-Hydroxyethyl)thiamine diphosphate. Pyruvate + Thiamin diphosphate <=> 2-(alpha-Hydroxyethyl)thiamine diphosphate + CO2 (R00014, EC 1.2.4.1). Catalysed by pyruvate dehydrogenase E1 component subunit alpha: L(b002) (123662965); pyruvate dehydrogenase E1 component subunit beta: Pdhb (123657560).
2. 2-(alpha-Hydroxyethyl)thiamine diphosphate + Enzyme N6-(lipoyl)lysine <=> [Dihydrolipoyllysine-residue acetyltransferase] S-acetyldihydrolipoyllysine + Thiamin diphosphate (R03270, EC 1.2.4.1). Catalysed by pyruvate dehydrogenase E1 component subunit alpha: L(b002); pyruvate dehydrogenase E1 component subunit beta: Pdhb.
3. [Dihydrolipoyllysine-residue acetyltransferase] S-acetyldihydrolipoyllysine <=> Acetyl-CoA + Enzyme N6-(dihydrolipoyl)lysine. Acetyl-CoA + Enzyme N6-(dihydrolipoyl)lysine <=> CoA + [Dihydrolipoyllysine-residue acetyltransferase] S-acetyldihydrolipoyllysine (R02569, EC 2.3.1.12). Catalysed by pyruvate dehydrogenase E2 component (dihydrolipoyllysine-residue acetyltransferase): muc (123660127).
- Alternative to steps 1-3: Pyruvate => Acetyl-CoA. Pyruvate + CoA + NAD+ <=> Acetyl-CoA + CO2 + NADH + H+ (R00209, EC 1.2.1.104). Catalysed by pyruvate dehydrogenase E1 component subunit alpha: L(b002); pyruvate dehydrogenase E1 component subunit beta: Pdhb; dihydrolipoyl dehydrogenase: DLDH (123654288); pyruvate dehydrogenase E2 component (dihydrolipoyllysine-residue acetyltransferase): muc.
4. Enzyme N6-(dihydrolipoyl)lysine <=> Enzyme N6-(lipoyl)lysine. Enzyme N6-(dihydrolipoyl)lysine + NAD+ <=> Enzyme N6-(lipoyl)lysine + NADH + H+ (R07618, EC 1.8.1.4). Catalysed by dihydrolipoyl dehydrogenase: DLDH.

Further reactions:
- alpha-D-Glucose <=> beta-D-Glucose (R01602, EC 5.1.3.3). Catalysed by aldose 1-epimerase: 123662661, 123668744.
- beta-D-Glucose => beta-D-Glucose 6-phosphate. ATP + beta-D-Glucose <=> ADP + beta-D-Glucose 6-phosphate (R01600, EC 2.7.1.1). Catalysed by hexokinase: Hex-A, 123666378.
- beta-D-Glucose <=> beta-D-Glucose 6-phosphate. beta-D-Glucose + ADP <=> beta-D-Glucose 6-phosphate + AMP (R09086, EC 2.7.1.147). Catalysed by ADP-dependent glucokinase: 123660800.
- alpha-D-Glucose 6-phosphate => alpha-D-Glucose. alpha-D-Glucose 6-phosphate + H2O <=> alpha-D-Glucose + Orthophosphate (R01788, EC 3.1.3.9). Catalysed by glucose-6-phosphatase: G6P (123667994).
- alpha-D-Glucose 6-phosphate <=> beta-D-Glucose 6-phosphate (R02739, EC 5.1.3.15, 5.3.1.9). Catalysed by glucose-6-phosphate 1-epimerase: 123657840; glucose-6-phosphate isomerase: Pgi.
- alpha-D-Glucose 6-phosphate <=> beta-D-Fructose 6-phosphate (R02740, EC 5.3.1.9). Catalysed by glucose-6-phosphate isomerase: Pgi.
- 2,3-Bisphospho-D-glycerate => 2-Phospho-D-glycerate. 2,3-Bisphospho-D-glycerate + H2O <=> 2-Phospho-D-glycerate + Orthophosphate (R09532, EC 3.1.3.80). Catalysed by multiple inositol-polyphosphate phosphatase / 2,3-bisphosphoglycerate 3-phosphatase: 123653474, 123654543, 123656175, 123657310.
- Acetate => Acetyl-CoA. ATP + Acetate + CoA <=> AMP + Diphosphate + Acetyl-CoA (R00235, EC 6.2.1.1). Catalysed by acetyl-CoA synthetase: AcCoAS (123668351).
- Acetaldehyde <=> Acetate. Acetaldehyde + NAD+ + H2O <=> Acetate + NADH + H+ (R00710, EC 1.2.1.3). Catalysed by aldehyde dehydrogenase (NAD+): 123655505, 123655506, 123655507, Aldh (123659319); aldehyde dehydrogenase family 7 member A1: Aldh7A1 (123653431).
- Acetaldehyde <=> Acetate. Acetaldehyde + NADP+ + H2O <=> Acetate + NADPH + H+ (R00711, EC 1.2.1.5). Catalysed by aldehyde dehydrogenase (NAD(P)+): Aldh-III (123661925).
- (S)-Lactate <=> Pyruvate. (S)-Lactate + NAD+ <=> Pyruvate + NADH + H+ (R00703, EC 1.1.1.27). Catalysed by L-lactate dehydrogenase: Ldh (123668749).
- Ethanol <=> Acetaldehyde. Ethanol + NADP+ <=> Acetaldehyde + NADPH + H+ (R00746, EC 1.1.1.2). Catalysed by alcohol dehydrogenase (NADP+): 123662037, 123662538.
- Ethanol <=> Acetaldehyde. Ethanol + NAD+ <=> Acetaldehyde + NADH + H+ (R00754, EC 1.1.1.1). Catalysed by S-(hydroxymethyl)glutathione dehydrogenase / alcohol dehydrogenase: Fdh (123659370).
- D-Glucose 1-phosphate <=> alpha-D-Glucose 6-phosphate (R00959, EC 5.4.2.2). Catalysed by phosphoglucomutase: Pgm1 (123660311); phosphoglucomutase / phosphopentomutase: Pgm2a (123655961).

Compounds on the reference map, across all species:
Pyruvate; Acetyl-CoA; D-Glucose; Acetate; Oxaloacetate; Thiamin diphosphate; Phosphoenolpyruvate; Acetaldehyde; D-Fructose 6-phosphate; D-Glucose 1-phosphate; Glycerone phosphate; D-Glyceraldehyde 3-phosphate; (S)-Lactate; 3-Phospho-D-glycerate; beta-D-Glucose; 3-Phospho-D-glyceroyl phosphate; alpha-D-Glucose; D-Fructose 1,6-bisphosphate; Ethanol; 2-Phospho-D-glycerate; alpha-D-Glucose 6-phosphate; 2,3-Bisphospho-D-glycerate; beta-D-Glucose 6-phosphate; Salicin; 2-(alpha-Hydroxyethyl)thiamine diphosphate; Arbutin; Arbutin 6-phosphate; Salicin 6-phosphate; Enzyme N6-(lipoyl)lysine; Enzyme N6-(dihydrolipoyl)lysine; [Dihydrolipoyllysine-residue acetyltransferase] S-acetyldihydrolipoyllysine

Modules complete in this genome:
- Glycolysis, core module involving three-carbon compounds (M00002)
- Gluconeogenesis, oxaloacetate => fructose-6P (M00003)
- Glycolysis (Embden-Meyerhof pathway), glucose => pyruvate (M00001)
- Pyruvate oxidation, pyruvate => acetyl-CoA (M00307)

Related pathways:
- Citrate cycle (TCA cycle); Pentose phosphate pathway; Starch and sucrose metabolism; Pyruvate metabolism; Propanoate metabolism
